Glutathione metabolism in Oreochromis niloticus
Subsystem of 8128 (GEMsforTrophicLevels), a genome-scale metabolic model of Oreochromis niloticus. It holds 17 reactions and 43 genes.

- formylglutathione + H+ + NADH <=> hydroxymethylglutathione + NAD+ in the cytosol. HMR_3933 (EC 1.1.1.284), encoded by LOC100706008 or ENSONIG00000019487. PMID 18288723.
- formylglutathione + H2O => formate + GSH + H+ in the cytosol. HMR_3937 (EC 3.1.2.12), encoded by esd. PMID 18288723.
- 2 GSH + H2O2 => GSSG + 2 H2O in the cytosol. HMR_4116 (EC 1.11.1.9, 1.11.1.15), encoded by prdx5 or LOC100711165 or gpx4a or prdx3 or gpx2 or gpx8 or gpx3 or prdx1 or gpx7 or gpx1b or gpx1a or LOC100706151. PMID 12427732, 2229017, 25178, 28781, 4209402, 6882790, 7437054.
- GSSG + H+ + NADH => 2 GSH + NAD+ in the cytosol. HMR_3868 (EC 1.8.1.7), encoded by gsr. PMID 10781871, 12821209, 237878, 31912, 4380255, 8981046, 9621574.
- GSH + H2O => cys-gly + glutamate in the cytosol. HMR_4175 (EC 2.3.2.2, 3.4.11.4), encoded by ENSONIG00000009607 or LOC100699656 or LOC100703885 or LOC100694003 or ggt5b or ggt1b or ggt7 or LOC100701081 or ENSONIG00000033718. PMID 1968061, 3511062.
- cys-gly + H2O => cysteine + glycine in the cytosol. HMR_4328 (EC 3.4.11.1, 3.4.11.2), encoded by npepps or anpepa or LOC100708125 or LOC100707734 or ENSONIG00000004164 or lap3. PMID 16189153, 9751082.
- ATP + cysteine + glutamate => ADP + gamma-glutamyl-cysteine + H+ + Pi in the cytosol. HMR_4324 (EC 6.3.2.2), encoded by gclm and gclc. PMID 10218110, 10978506.
- ATP + gamma-glutamyl-cysteine + glycine => ADP + GSH + H+ + Pi in the cytosol. HMR_4326 (EC 6.3.2.3), encoded by ENSONIG00000029698 or gss or ENSONIG00000034132 or ENSONIG00000037702. PMID 10978506, 11080313, 2888673.
- alanine [cytosol] + GSH [cytosol] => (5-L-glutamyl)-L-amino acid [extracellular] + cys-gly [extracellular]. HMR_8769 (EC 2.3.2.2), encoded by ENSONIG00000009607 or LOC100699656 or LOC100703885 or LOC100694003 or ggt5b or ggt1b or ggt7 or LOC100701081 or ENSONIG00000033718.
- (5-L-glutamyl)-L-amino acid [extracellular] => 5-oxoproline [cytosol] + alanine [cytosol]. HMR_8770 (EC 2.3.2.4), encoded by ENSONIG00000020836 or ENSONIG00000033044 or ENSONIG00000033293 or ggctb or ENSONIG00000035702.
- 5-oxoproline + ATP + 2 H2O => ADP + glutamate + H+ + Pi in the cytosol. HMR_3889 (EC 3.5.2.9), encoded by oplah. PMID 10078874, 9516961.
- cys-gly + H2O => cysteine + glycine in the extracellular. HMR_4329 (EC 3.4.11.1, 3.4.11.2), encoded by npepps or anpepa or LOC100708125 or LOC100707734 or ENSONIG00000004164 or lap3. PMID 16189153, 9751082.
- gamma-glutamyl-cysteine => 5-oxoproline + cysteine in the cytosol. HMR_4708 (EC 2.3.2.4), encoded by ENSONIG00000020836 or ENSONIG00000033044 or ENSONIG00000033293 or ggctb or ENSONIG00000035702. PMID 6137189.
- 2 GSH + H2O2 => GSSG + 2 H2O in the extracellular. HMR_4120 (EC 1.11.1.9, 1.11.1.15), encoded by prdx5 or LOC100711165 or gpx4a or prdx3 or gpx2 or gpx8 or gpx3 or prdx1 or gpx7 or gpx1b or gpx1a or LOC100706151. PMID 12427732, 2229017, 25178, 28781, 4209402, 6882790, 7437054.
- GSH + H2O => cys-gly + glutamate in the extracellular. HMR_4176 (EC 2.3.2.2, 3.4.11.4), encoded by ENSONIG00000009607 or LOC100699656 or LOC100703885 or LOC100694003 or ggt5b or ggt1b or ggt7 or LOC100701081 or ENSONIG00000033718. PMID 1968061, 3511062.
- GSSG + H+ + NADH => 2 GSH + NAD+ in the mitochondria. HMR_3869 (EC 1.8.1.7), encoded by gsr. PMID 10781871, 12821209, 237878, 31912, 4380255, 8981046, 9621574.
- 2 GSH + H2O2 => GSSG + 2 H2O in the mitochondria. HMR_4121 (EC 1.11.1.9, 1.11.1.15), encoded by prdx5 or LOC100711165 or gpx4a or prdx3 or gpx2 or gpx8 or gpx3 or prdx1 or gpx7 or gpx1b or gpx1a or LOC100706151. PMID 12427732, 2229017, 25178, 28781, 4209402, 6882790, 7437054.

Genes: gsr, oplah, LOC100706008, ENSONIG00000019487, esd, prdx5, LOC100711165, gpx4a, prdx3, gpx2, gpx8, gpx3, prdx1, gpx7, gpx1b, gpx1a, LOC100706151, ENSONIG00000009607, LOC100699656, LOC100703885, LOC100694003, ggt5b, ggt1b, ggt7, LOC100701081, ENSONIG00000033718, gclm, gclc, ENSONIG00000029698, gss, ENSONIG00000034132, ENSONIG00000037702, npepps, anpepa, LOC100708125, LOC100707734, ENSONIG00000004164, lap3, ENSONIG00000020836, ENSONIG00000033044, ENSONIG00000033293, ggctb, ENSONIG00000035702